A KEGG organism pathway
Organism: Claveliimonas bilis (Prokaryotes > Bacteria > Clostridia > Claveliimonas)
Derived from the reference map by orthology, which does not show that the pathway is active here.

Reaction sequence 1 (genes listed for only part of it):
1) Phosphoenolpyruvate + D-Erythrose 4-phosphate => 2-Dehydro-3-deoxy-D-arabino-heptonate 7-phosphate. Reaction R01826. No gene is listed for this step.
2) 2-Dehydro-3-deoxy-D-arabino-heptonate 7-phosphate => 3-Dehydroquinate. Reaction R03083. No gene is listed for this step.
3) 3-Dehydroquinate <=> 3-Dehydroshikimate. 3-Dehydroquinate <=> 3-Dehydroshikimate + H2O (R03084, EC 4.2.1.10). Catalysed by 3-dehydroquinate dehydratase I: aroD (EUBC25_25430).
4) 3-Dehydroshikimate <=> Shikimate. Reaction R02413. No gene is listed for this step.
5) Shikimate => Shikimate 3-phosphate. ATP + Shikimate <=> ADP + Shikimate 3-phosphate (R02412, EC 2.7.1.71). Catalysed by shikimate kinase: EUBC25_12430, EUBC25_23450.
6) Shikimate 3-phosphate <=> 5-O-(1-Carboxyvinyl)-3-phosphoshikimate. Phosphoenolpyruvate + Shikimate 3-phosphate <=> Orthophosphate + 5-O-(1-Carboxyvinyl)-3-phosphoshikimate (R03460, EC 2.5.1.19). Catalysed by 3-phosphoshikimate 1-carboxyvinyltransferase: aroA (EUBC25_21410).
7) 5-O-(1-Carboxyvinyl)-3-phosphoshikimate => Chorismate. 5-O-(1-Carboxyvinyl)-3-phosphoshikimate <=> Chorismate + Orthophosphate (R01714, EC 4.2.3.5). Catalysed by chorismate synthase: aroC (EUBC25_25150).

Reaction sequence 2:
1) Chorismate <=> Prephenate (R01715, EC 5.4.99.5). Catalysed by chorismate mutase: EUBC25_20640; chorismate mutase / prephenate dehydratase: pheA (EUBC25_01030).
2) Prephenate => Phenylpyruvate. Prephenate <=> Phenylpyruvate + H2O + CO2 (R01373, EC 4.2.1.51). Catalysed by chorismate mutase / prephenate dehydratase: pheA.
3) Phenylpyruvate <=> L-Phenylalanine. L-Phenylalanine + 2-Oxoglutarate <=> Phenylpyruvate + L-Glutamate (R00694, EC 2.6.1.1, 2.6.1.9). Catalysed by aspartate aminotransferase: EUBC25_18170; histidinol-phosphate aminotransferase: hisC (EUBC25_22620); aspartate aminotransferase: EUBC25_22610.

Reaction sequence 3:
1) Chorismate <=> Prephenate. Reaction R01715 (EUBC25_20640, pheA), as in step 1 of reaction sequence 2.
2) Prephenate <=> 3-(4-Hydroxyphenyl)pyruvate. Prephenate + NAD+ <=> 3-(4-Hydroxyphenyl)pyruvate + CO2 + NADH + H+ (R01728, EC 1.3.1.12). Catalysed by prephenate dehydrogenase: tyrA (EUBC25_21420).
3) 3-(4-Hydroxyphenyl)pyruvate <=> L-Tyrosine. L-Tyrosine + 2-Oxoglutarate <=> 3-(4-Hydroxyphenyl)pyruvate + L-Glutamate (R00734, EC 2.6.1.1, 2.6.1.9). Catalysed by aspartate aminotransferase: EUBC25_18170; histidinol-phosphate aminotransferase: hisC; aspartate aminotransferase: EUBC25_22610.

Further reactions:
* Indoleglycerol phosphate <=> L-Tryptophan. L-Serine + Indoleglycerol phosphate <=> L-Tryptophan + D-Glyceraldehyde 3-phosphate + H2O (R02722, EC 4.2.1.20). Catalysed by tryptophan synthase beta chain: EUBC25_16160.
* L-Arogenate => L-Phenylalanine. L-Arogenate <=> L-Phenylalanine + H2O + CO2 (R00691, EC 4.2.1.51). Catalysed by chorismate mutase / prephenate dehydratase: pheA.
* Indoleglycerol phosphate <=> Indole. Indoleglycerol phosphate <=> Indole + D-Glyceraldehyde 3-phosphate (R02340, EC 4.2.1.20). Catalysed by tryptophan synthase beta chain: EUBC25_16160.
* Indole => L-Tryptophan. L-Serine + Indole <=> L-Tryptophan + H2O (R00674, EC 4.2.1.20). Catalysed by tryptophan synthase beta chain: EUBC25_16160.

The pathway described above: Phenylalanine, tyrosine and tryptophan biosynthesis - Claveliimonas bilis
KEGG pathway cbil00400
Class: Metabolism > Amino acid metabolism
